A KEGG organism pathway
Organism: Agrilactobacillus fermenti (Prokaryotes > Bacteria > Bacilli > Agrilactobacillus)
Genes are placed on KEGG's reference pathway by orthology. The organism may not use every step.
Only part of this genome's gene assignments is listed here.

[Interactions and regulation (reference wiring, genes placed by orthology)]
* beta-Lactam antibiotics inhibits ACNAN0_06770 [mrcA]/ACNAN0_12270 [mrcA], ACNAN0_08635 [pbp1b] and ACNAN0_05605 [pbp2A].
* beta-Lactam antibiotics indirectly activates opp3b.

[Genes]
* ACNAN0_08635: penicillin-binding protein 1B [K03693]
* ACNAN0_06770: penicillin-binding protein 1A [K05366; EC 2.4.99.28, 3.4.16.4]
* ACNAN0_12270: penicillin-binding protein 1A [K05366; EC 2.4.99.28, 3.4.16.4]
* ACNAN0_05605: penicillin-binding protein 2A [K12555; EC 2.4.99.28, 3.4.16.4]
* opp3b (ACNAN0_02045): oligopeptide transport system permease protein [K15581]

This pathway is beta-Lactam resistance - Agrilactobacillus fermenti.
KEGG pathway afk01501
Class: Human Diseases > Drug resistance: antimicrobial
